Organism: Halopseudomonas litoralis. Proteins placed by automatic annotation (unreviewed entries).

Sub-pathway: KDO(2)-lipid A from CMP-3-deoxy-D-manno-octulosonate and lipid IV(A)
Step 3 of 4: Kdo2-lipid IVA acyltransferase (EC 2.3.1.241). Genes: lpxL (SAMN05216198_2207, A0A1H1T547)
  an alpha-Kdo-(2->4)-alpha-Kdo-(2->6)-lipid IVA + a fatty acyl-[ACP] = an alpha-Kdo-(2->4)-alpha-Kdo-(2->6)-(acyl)-lipid IVA + holo-[ACP] [RHEA:69396]

Not placed at a step:
Other members. Genes: acpP (SAMN05216198_1808, A0A1H1RP94)

Pathway: KDO(2)-lipid A biosynthesis (glycolipid biosynthesis) in Halopseudomonas litoralis.
